2588991.3 (emmamglass/ProbioticsAndWomensHealth): Nitrotoluene degradation
Organism: Streptococcus symci
4 reactions and 2 genes.
The model file names no subsystems; reactions are grouped by the subsystem or pathway that their identifiers have in BiGG, VMH, KEGG or MetaCyc, so a group may be only a fragment of its pathway.
The model names genes by KEGG entries, such as ccyn:CGC48_05255. These are probably homologs, not this organism's own genes.

1. rxn07804 (rxn07804_c), EC 1.-.-.-
   Trinitrotoluene + 2 NADPH + 2 H+ <-> 4-Hydroxylamino-2,6-dinitrotoluene + H2O + 2 NADP  (cytosol)
   Genes: ccyn:CGC48_05255

2. rxn07807 (rxn07807_c), EC 1.-.-.-
   2 NADH + 2 H+ + Trinitrotoluene <-> H2O + 2 NAD + 4-Hydroxylamino-2,6-dinitrotoluene  (cytosol)
   Genes: ccyn:CGC48_05255

3. rxn07832 (rxn07832_c), EC 1.-.-.-
   2 NADH + 2 H+ + Trinitrotoluene <-> 2-Hydroxylamino-4,6-dinitrotoluene + H2O + 2 NAD  (cytosol)
   Genes: ccyn:CGC48_05255

4. R09233 (rxn16095_c), EC 1.14.12.-, 1.14.12.24
   2,4-DNT + NADH + O2 + H+ <-> 4-Methyl-5-nitrocatechol + NAD + Nitrite  (cytosol)
   Genes: alt:ambt_18035